Lysine biosynthesis in Cronobacter turicensis (strain DSM 18703 / LMG 23827 / z3032)
Subsystem of Path2Models BMID000000141663, a genome-scale metabolic model of Cronobacter turicensis (strain DSM 18703 / LMG 23827 / z3032). It holds 16 reactions and 27 genes.
The model assigns no subsystems; reactions are grouped by the KEGG pathway of their KEGG reaction, so a group may be only a fragment of its pathway. Arrows are two-way because the pipeline did not curate directions.

1. ATP:L-aspartate 4-phosphotransferase (MNXR861_i), EC 2.7.2.4
   ATP + L-aspartate(1-) <-> 4-phosphonato-L-aspartic acid(2-) + ADP  (intracellular)
   Genes: CTU_01810 or CTU_06300 or CTU_37900 or MetaCyc_GI0P_3886_MONOMER

2. L-Aspartate-4-semialdehyde:NADP+ oxidoreductase (phosphorylating) (MNXR832_i), EC 1.2.1.11
   H(+) + 4-phosphonato-L-aspartic acid(2-) + NADPH <-> L-aspartate 4-semialdehyde + NADP(+) + phosphate  (intracellular)
   Genes: CTU_39420 or MetaCyc_GI0P_3016_MONOMER or MetaCyc_GI0P_4041_MONOMER

3. L-Homoserine:NAD+ oxidoreductase (MNXR3044_i), EC 1.1.1.3
   H(+) + NADH(2-) + L-aspartate 4-semialdehyde <-> L-homoserine zwitterion + NAD(+)  (intracellular)
   Genes: CTU_01810 or CTU_06300

4. L-homoserine:NADP+ oxidoreductase (MNXR3045_i), EC 1.1.1.3
   H(+) + L-aspartate 4-semialdehyde + NADPH <-> L-homoserine zwitterion + NADP(+)  (intracellular)
   Genes: CTU_01810 or CTU_06300 or MetaCyc_GI0P_182_MONOMER

5. 2,3,4,5-Tetrahydrodipicolinate:NADP+ oxidoreductase (MNXR1556_i), EC 1.3.1.26
   H(+) + NADPH + (S)-2,3-dihydrodipicolinate <-> (S)-2,3,4,5-tetrahydrodipicolinate(2-) + NADP(+)  (intracellular)
   Genes: CTU_06680

6. 2,3,4,5-Tetrahydrodipicolinate:NAD+ oxidoreductase (MNXR15595_i), EC 1.3.1.26
   H(+) + NADH(2-) + (S)-2,3-dihydrodipicolinate <-> (S)-2,3,4,5-tetrahydrodipicolinate(2-) + NAD(+)  (intracellular)
   Genes: CTU_06680

7. Succinyl-CoA:2,3,4,5-tetrahydropyridine-2,6-dicarboxylate N-succinyltransferase (MNXR5036_i), EC 2.3.1.117
   H2O + (S)-2,3,4,5-tetrahydrodipicolinate(2-) + succinyl-CoA(5-) <-> CoA + L-2-succinylamino-6-oxoheptanedioate(3-)  (intracellular)
   Genes: CTU_07940

8. N-Succinyl-L-2,6-diaminoheptanedioate:2-oxoglutarate amino-transferase (MNXR32377_i), EC 2.6.1.17
   L-2-succinylamino-6-oxoheptanedioate(3-) + L-glutamate <-> N-(3-carboxylatopropionyl)-LL-2,6-diaminopimelate(2-) + 2-oxoglutarate  (intracellular)
   Genes: CTU_38770 or MetaCyc_GI0P_3976_MONOMER

9. N-Succinyl-LL-2,6-diaminoheptanedioate amidohydrolase (MNXR4792_i), EC 3.5.1.18
   succinate(2-) + (2S,6S)-2,6-diaminopimelic acid dizwitterion <-> N-(3-carboxylatopropionyl)-LL-2,6-diaminopimelate(2-) + H2O  (intracellular)
   Genes: CTU_30660 or MetaCyc_GI0P_3142_MONOMER

10. R04336 (MNXR15641_i), EC 3.5.99.-
   H(+) + H2O + (S)-2,3,4,5-tetrahydrodipicolinate(2-) <-> (S)-2-amino-6-oxopimelate  (intracellular)

11. L-aspartate-4-semialdehyde hydro-lyase [adding pyruvate and cyclizing; (2S,4S)-4-hydroxy-2,3,4,5-tetrahydrodipicolinate-forming] (MNXR61396_i), EC 4.3.3.-, 4.3.3.7
   pyruvate + L-aspartate 4-semialdehyde <-> H(+) + H2O + (4S)-4-hydroxy-2,3,4,5-tetrahydro-(2S)-dipicolinate  (intracellular)
   Genes: CTU_06570 or CTU_30730 or Ctu_1p00520 or MetaCyc_GI0P_3149_MONOMER

12. UDP-N-acetylmuramoyl-L-alanyl-D-glutamyl-meso-2,6-diaminoheptanedioate:D-alanyl-D-alanine ligase(ADP-forming) (MNXR5251_i), EC 6.3.2.10, 6.3.2.15
   H(+) + UDP-N-acetylmuramoyl-L-alanyl-D-glutamyl-6-carboxy-L-lysyl-D-alanyl-D-alanine + ADP + phosphate <-> UDP-N-acetylmuramoyl-L-alanyl-D-gamma-glutamyl-meso-2,6-diaminoheptanedioate(4-) + ATP + D-alanyl-D-alanine  (intracellular)
   Genes: CTU_07190 or MetaCyc_GI0P_753_MONOMER

13. UDP-N-acetylmuramoyl-L-alanyl-D-glutamate:(L)-meso-2,6-diaminoheptanedioate gamma-ligase (ADP-forming) (MNXR5186_i), EC 6.3.2.13
   H(+) + UDP-N-acetylmuramoyl-L-alanyl-D-gamma-glutamyl-meso-2,6-diaminoheptanedioate(4-) + ADP + phosphate <-> ATP + meso-2,6-diaminopimelic acid dizwitterion + UDP-N-acetylmuramoyl-L-alanyl-D-glutamate(4-)  (intracellular)
   Genes: CTU_07180 or MetaCyc_GI0P_752_MONOMER

14. LL-2,6-Diaminoheptanedioate 2-epimerase (MNXR1432_i), EC 5.1.1.7
   (2S,6S)-2,6-diaminopimelic acid dizwitterion <-> meso-2,6-diaminopimelic acid dizwitterion  (intracellular)
   Genes: CTU_02410 or MetaCyc_GI0P_253_MONOMER

15. meso-2,6-diaminoheptanedioate carboxy-lyase (L-lysine-forming) (MNXR1430_i), EC 4.1.1.20
   H(+) + meso-2,6-diaminopimelic acid dizwitterion <-> CO(2) + L-lysinium(1+)  (intracellular)
   Genes: CTU_33940 or MetaCyc_GI0P_3483_MONOMER

16. 2-Hydroxybutane-1,2,4-tricarboxylate hydro-lyase (MNXR3441_i), EC 4.2.1.114, 4.2.1.36, 4.2.1.79
   H2O + but-1-ene-1,2,4-tricarboxylate <-> (2R)-homocitrate  (intracellular)
   Genes: CTU_23450

Genes: CTU_01810, CTU_06300, CTU_37900, MetaCyc_GI0P_3886_MONOMER, CTU_39420, MetaCyc_GI0P_3016_MONOMER, MetaCyc_GI0P_4041_MONOMER, MetaCyc_GI0P_182_MONOMER, CTU_07190, MetaCyc_GI0P_753_MONOMER, CTU_06570, CTU_30730, Ctu_1p00520, MetaCyc_GI0P_3149_MONOMER, CTU_06680, CTU_07940, CTU_38770, MetaCyc_GI0P_3976_MONOMER, CTU_30660, MetaCyc_GI0P_3142_MONOMER, CTU_02410, MetaCyc_GI0P_253_MONOMER, CTU_33940, MetaCyc_GI0P_3483_MONOMER, CTU_07180, MetaCyc_GI0P_752_MONOMER, CTU_23450